Prephenate biosynthesis in Lawsonibacter hominis

Class: Metabolic intermediate biosynthesis. Proteins placed by automatic annotation (unreviewed entries).

Sub-pathway: prephenate from chorismate
Step 1 of 1: chorismate mutase (EC 5.4.99.5); prephenate dehydratase (EC 4.2.1.51). Genes: H8S57_07800 (A0A8J6JE49)
  chorismate = prephenate [RHEA:13897]
  prephenate + H(+) = 3-phenylpyruvate + CO2 + H2O [RHEA:21648]
